Pathway: Collecting duct acid secretion - Cebus imitator (Panamanian white-faced capuchin)
KEGG pathway cimi04966
Organism: Cebus imitator (Panamanian white-faced capuchin) (Eukaryotes > Animals > Mammals > Primates)
The steps and any description are KEGG's general ones. This genome's genes are matched to them by orthology.
Class: Organismal Systems > Excretory system

One of the important roles of the collecting duct segment of the kidney nephron is acid secretion. As daily food intake loads acid into the body, urinary acid excretion is essential, and urine pH can drop as low as 4.5. The alpha-intercalated cell of collecting duct is the main responsible for hydrogen secretion into the urine. The carbon dioxide, which is generated in the cells and enters from the blood, is changed to carbonic acid. This carbonic acid is divided into hydrogen ion and bicarbonate ion. Intracellular CA II catalyses the formation of these ions. The hydrogen ion is secreted into the lumen by the luminal H(+)-ATPase. The bicarbonate ion is transported to the blood side by the anion exchanger type 1. Hydrogen ion in the lumen is trapped by urinary buffers. These include ammonium and phosphate.

Genes:
  ATP4A (108286357): potassium-transporting ATPase alpha chain 1 [K01542; EC 7.2.2.19]
  ATP4B (108297110): potassium-transporting ATPase subunit beta [K01543; EC 7.2.2.19]
  ATP6V1A (108317406): V-type proton ATPase catalytic subunit A [K02145; EC 7.1.2.2]
  ATP6V0D2 (108299485): V-type proton ATPase subunit d 2 [K02146]
  ATP6V0D1 (108311748): V-type proton ATPase subunit d 1 [K02146]
  108285879: LOW QUALITY PROTEIN: V-type proton ATPase subunit B, brain isoform-like [K02147]
  ATP6V1B1 (108299631): V-type proton ATPase subunit B, kidney isoform isoform X2 [K02147]
  ATP6V1B2 (108312016): V-type proton ATPase subunit B, brain isoform [K02147]
  ATP6V1C2 (108302163): V-type proton ATPase subunit C 2 isoform X1 [K02148]
  ATP6V1C1 (108304661): V-type proton ATPase subunit C 1 [K02148]
  ATP6V1D (108284134): V-type proton ATPase subunit D [K02149]
  108289712: V-type H+-transporting ATPase subunit E [K02150]
  ATP6V1E2 (108292087): V-type proton ATPase subunit E 2 [K02150]
  ATP6V1E1 (108294865): V-type proton ATPase subunit E 1 [K02150]
  ATP6V1F (108318474): V-type proton ATPase subunit F [K02151]
  ATP6V1G3 (108287566): V-type proton ATPase subunit G 3 [K02152]
  ATP6V1G2 (108299860): V-type proton ATPase subunit G 2 isoform X1 [K02152]
  ATP6V1G1 (108305590): V-type proton ATPase subunit G 1 [K02152]
  108288290: V-type H+-transporting ATPase subunit e [K02153]
  108290299: V-type H+-transporting ATPase subunit e [K02153]
  108298133: V-type H+-transporting ATPase subunit e [K02153]
  ATP6V0A4 (108286441): V-type proton ATPase 116 kDa subunit a [K02154]
  ATP6V0A1 (108289768): V-type proton ATPase 116 kDa subunit a1 [K02154]
  TCIRG1 (108310171): V-type proton ATPase 116 kDa subunit a3 isoform X1 [K02154]
  ATP6V0A2 (108315197): V-type proton ATPase 116 kDa subunit a2 isoform X1 [K02154]
  ATP6V0C (108291022): V-type proton ATPase 16 kDa proteolipid subunit [K02155]
  108285752: chloride channel Kb [K05018]
  SLC4A1 (108294304): band 3 anion transport protein isoform X1 [K06573]
  SLC12A7 (108294170): solute carrier family 12 (potassium/chloride transporter), member 7 [K13627]
  CA2 (108299489): carbonic anhydrase 2 [K18245; EC 4.2.1.1]
